# RNA processing > organelle machinery > ribonuclease activities > polynucleotide phosphorylase (PNP)

Organism: Vaccinium macrocarpon
Source: MapMan bin assignment (PLAZA 5.0)

Genes assigned to this bin (2):
- vmacro07652
- vmacro18267

Identifier: 16.11.1.1
Parent bin: RNA processing > organelle machinery > ribonuclease activities
